Phospholipid metabolism in Rhizobium terricola

Class: Lipid metabolism. Proteins placed by automatic annotation (unreviewed entries).

Member: acyl phosphate:glycerol-3-phosphate acyltransferase (EC 2.3.1.275). Genes: plsY (HHL25_07650, A0A7Y0FVU2)
  an acyl phosphate + sn-glycerol 3-phosphate = a 1-acyl-sn-glycero-3-phosphate + phosphate [RHEA:34075]
Member: phosphate acyltransferase (EC 2.3.1.274). Genes: plsX (HHL25_08110, A0A7Y0FV58)
  a fatty acyl-[ACP] + phosphate = an acyl phosphate + holo-[ACP] [RHEA:42292]
